AMP biosynthesis via salvage pathway in Actinobaculum massiliense ACS-171-V-Col2

Class: Purine metabolism. Proteins placed by automatic annotation (unreviewed entries).

Sub-pathway: AMP from ADP
Step 1 of 1: adenylate kinase (EC 2.7.4.3). Genes: adk (HMPREF9233_01293, K9EC56)
  AMP + ATP = 2 ADP [RHEA:12973]

Sub-pathway: AMP from adenine
Step 1 of 1: adenine phosphoribosyltransferase (EC 2.4.2.7). Genes: apt (HMPREF9233_00014, K9EJC9)
  AMP + diphosphate = 5-phospho-alpha-D-ribose 1-diphosphate + adenine [RHEA:16609]
